Organism: Vibrio mimicus. Proteins placed by automatic annotation (unreviewed entries).

Sub-pathway: L-histidine from 5-phospho-alpha-D-ribose 1-diphosphate
Step 1 of 9: ATP phosphoribosyltransferase (EC 2.4.2.17). Genes: hisG (AL544_019060, A0A2J9V2L0)
  1-(5-phospho-beta-D-ribosyl)-ATP + diphosphate = 5-phospho-alpha-D-ribose 1-diphosphate + ATP [RHEA:18473]
Step 3 of 9: phosphoribosyl-AMP cyclohydrolase (EC 3.5.4.19); phosphoribosyl-ATP diphosphatase (EC 3.6.1.31). Genes: hisI (AL544_019095, A0A2J9V2J5)
  1-(5-phospho-beta-D-ribosyl)-5'-AMP + H2O = 1-(5-phospho-beta-D-ribosyl)-5-[(5-phospho-beta-D-ribosylamino)methylideneamino]imidazole-4-carboxamide [RHEA:20049]
  1-(5-phospho-beta-D-ribosyl)-ATP + H2O = 1-(5-phospho-beta-D-ribosyl)-5'-AMP + diphosphate + H(+) [RHEA:22828]
Step 4 of 9: 1-(5-phosphoribosyl)-5-[(5-phosphoribosylamino)methylideneamino]imidazole-4-carboxamide isomerase (EC 5.3.1.16). Genes: hisA (AL544_019085, A0A2J9V2K2)
  1-(5-phospho-beta-D-ribosyl)-5-[(5-phospho-beta-D-ribosylamino)methylideneamino]imidazole-4-carboxamide = 5-[(5-phospho-1-deoxy-D-ribulos-1-ylimino)methylamino]-1-(5-phospho-beta-D-ribosyl)imidazole-4-carboxamide [RHEA:15469]
Step 5 of 9: imidazole glycerol-phosphate synthase (EC 4.3.2.10). Genes: hisF (AL544_019090, A0A1D8SBY4)
  5-[(5-phospho-1-deoxy-D-ribulos-1-ylimino)methylamino]-1-(5-phospho-beta-D-ribosyl)imidazole-4-carboxamide + L-glutamine = D-erythro-1-(imidazol-4-yl)glycerol 3-phosphate + 5-amino-1-(5-phospho-beta-D-ribosyl)imidazole-4-carboxamide + L-glutamate + H(+) [RHEA:24793]
Step 5 of 9: imidazole glycerol-phosphate synthase (EC 4.3.2.10); glutaminase (EC 3.5.1.2). Genes: hisH (AL544_019080, A0A2J9V2I0)
  5-[(5-phospho-1-deoxy-D-ribulos-1-ylimino)methylamino]-1-(5-phospho-beta-D-ribosyl)imidazole-4-carboxamide + L-glutamine = D-erythro-1-(imidazol-4-yl)glycerol 3-phosphate + 5-amino-1-(5-phospho-beta-D-ribosyl)imidazole-4-carboxamide + L-glutamate + H(+) [RHEA:24793]
  L-glutamine + H2O = L-glutamate + NH4(+) [RHEA:15889]
Step 6 of 9: imidazoleglycerol-phosphate dehydratase (EC 4.2.1.19); histidinol-phosphatase (EC 3.1.3.15). Genes: hisB (AL544_019075, A0A2J9V2L9)
  D-erythro-1-(imidazol-4-yl)glycerol 3-phosphate = 3-(imidazol-4-yl)-2-oxopropyl phosphate + H2O [RHEA:11040]
  L-histidinol phosphate + H2O = L-histidinol + phosphate [RHEA:14465]
Step 7 of 9: histidinol-phosphate transaminase (EC 2.6.1.9). Genes: hisC (AL544_019070, A0A2J9V2K0)
  L-histidinol phosphate + 2-oxoglutarate = 3-(imidazol-4-yl)-2-oxopropyl phosphate + L-glutamate [RHEA:23744]
Step 9 of 9: histidinol dehydrogenase (EC 1.1.1.23). Genes: hisD (AL544_019065, A0A2J9V2J6)
  L-histidinol + 2 NAD(+) + H2O = L-histidine + 2 NADH + 3 H(+) [RHEA:20641]

Pathway: L-histidine biosynthesis (amino-acid biosynthesis) in Vibrio mimicus.
